A KEGG organism pathway
Organism: Kineococcus radiotolerans (Prokaryotes > Bacteria > Actinomycetota > Kineococcus)
Genes are placed on KEGG's reference pathway by orthology. The organism may not use every step.

## Reaction sequence 1 (genes listed for only part of it)
Step 1: D-Glucose 1-phosphate => UDP-glucose. UTP + D-Glucose 1-phosphate <=> Diphosphate + UDP-glucose (R00289, EC 2.7.7.9). Catalysed by UTP--glucose-1-phosphate uridylyltransferase: Krad_3689.
Step 2: UDP-glucose => Amylose. UDP-glucose + Amylose <=> UDP + Amylose (R00292, EC 2.4.1.11). Catalysed by glycogen synthase: Krad_3682.
Step 3: From the substrate of step 1: D-Glucose 1-phosphate => ADP-glucose. ATP + D-Glucose 1-phosphate <=> Diphosphate + ADP-glucose (R00948, EC 2.7.7.27). Catalysed by glucose-1-phosphate adenylyltransferase: Krad_2901.
Step 4: ADP-glucose => Amylose. Reaction R02421. No gene is listed for this step.
Step 5: Amylose <=> Starch (R02110, EC 2.4.1.18). Catalysed by 1,4-alpha-glucan branching enzyme: Krad_1294.

## Reaction sequence 2 (genes listed for only part of it)
Step 1: D-Glucose 1-phosphate => ADP-glucose. Reaction R00948 (Krad_2901), as in step 3 of reaction sequence 1.
Step 2: ADP-glucose => Amylose. Reaction R02421. No gene is listed for this step.
Step 3: Amylose => Starch. Reaction R02110 (Krad_1294), as in step 5 of reaction sequence 1.
Step 4: Starch => Maltodextrin. Starch + n H2O <=> (n+1) Maltodextrin (R11261, EC 3.2.1.68). Catalysed by isoamylase: Krad_1306, Krad_3073, Krad_3835.
Step 5: Maltodextrin <=> 1-alpha-D-[(1->4)-alpha-D-Glucosyl](n-1)-alpha-D-glucopyranoside (R01824, EC 5.4.99.15). Catalysed by (1->4)-alpha-D-glucan 1-alpha-D-glucosylmutase: Krad_3074.
Step 6: 1-alpha-D-[(1->4)-alpha-D-Glucosyl](n-1)-alpha-D-glucopyranoside => alpha,alpha-Trehalose. 1-alpha-D-[(1->4)-alpha-D-Glucosyl](n-1)-alpha-D-glucopyranoside + H2O <=> alpha,alpha-Trehalose + Maltodextrin (R11256, EC 3.2.1.141). Catalysed by maltooligosyltrehalose trehalohydrolase: Krad_3075.

## Reaction sequence 3
Step 1: Starch => D-Glucose 1-phosphate. Starch + Orthophosphate <=> Amylose + D-Glucose 1-phosphate (R02111, EC 2.4.1.1). Catalysed by glycogen phosphorylase: Krad_1298; 4-alpha-glucanotransferase: Krad_3529.
Step 2: D-Glucose 1-phosphate <=> D-Glucose 6-phosphate (R08639, EC 5.4.2.2). Catalysed by phosphoglucomutase: Krad_0143.

## Further reactions
D-Glucose 1-phosphate => CDP-glucose. CTP + D-Glucose 1-phosphate <=> Diphosphate + CDP-glucose (R00956, EC 2.7.7.33). Catalysed by glucose-1-phosphate cytidylyltransferase: Krad_0569.
D-Glucose => D-Glucose 6-phosphate. ATP + D-Glucose <=> ADP + D-Glucose 6-phosphate (R00299, EC 2.7.1.2). Catalysed by glucokinase: Krad_0112, Krad_1071, Krad_2160, Krad_3238, Krad_3239, Krad_3734.
D-Glucose 6-phosphate <=> D-Fructose 6-phosphate (R00771, EC 5.3.1.9). Catalysed by glucose-6-phosphate isomerase: Krad_1463.
UDP-glucose + D-Glucose 6-phosphate => alpha,alpha'-Trehalose 6-phosphate. UDP-glucose + alpha-D-Glucose 6-phosphate <=> UDP + alpha,alpha'-Trehalose 6-phosphate (R02737, EC 2.4.1.15). Catalysed by trehalose 6-phosphate synthase: Krad_0920.
alpha,alpha'-Trehalose 6-phosphate => alpha,alpha-Trehalose. alpha,alpha'-Trehalose 6-phosphate + H2O <=> alpha,alpha-Trehalose + Orthophosphate (R02778, EC 3.1.3.12). Catalysed by trehalose 6-phosphate phosphatase: Krad_0919.
D-Glucose 1-phosphate + ADP-glucose => alpha-Maltose 1-phosphate. ADP-glucose + D-Glucose 1-phosphate <=> ADP + alpha-Maltose 1-phosphate (R11530, EC 2.4.1.342). Catalysed by alpha-maltose-1-phosphate synthase: Krad_2900.
alpha-Maltose 1-phosphate => Amylose. alpha-Maltose 1-phosphate + Amylose(n) <=> Orthophosphate + Amylose(n+2) (R09994, EC 2.4.99.16). Catalysed by starch synthase (maltosyl-transferring): Krad_1297.
Cellobiose => D-Glucose. Cellobiose + H2O <=> 2 D-Glucose (R00306, EC 3.2.1.21). Catalysed by beta-glucosidase: Krad_0408, Krad_2530, Krad_2741, Krad_3436; beta-glucosidase: Krad_2526, Krad_3961.
6-Phospho-beta-D-glucosyl-(1,4)-D-glucose => D-Glucose 6-phosphate + D-Glucose. 6-Phospho-beta-D-glucosyl-(1,4)-D-glucose + H2O <=> D-Glucose + D-Glucose 6-phosphate (R00839, EC 3.2.1.86). Catalysed by 6-phospho-beta-glucosidase: Krad_0265.
Cellulose => Cellodextrin. Cellulose + H2O <=> Cellulose + Cellodextrin (R11307, EC 3.2.1.4). Catalysed by endoglucanase: Krad_3823, Krad_4622.
Cellodextrin => Cellobiose + D-Glucose. Cellodextrin + (n-2) H2O <=> (n-2) D-Glucose + Cellobiose (R02887, EC 3.2.1.21). Catalysed by beta-glucosidase: Krad_0408, Krad_2530, Krad_2741, Krad_3436; beta-glucosidase: Krad_2526, Krad_3961.
Cellodextrin <=> Cellobiose (R11308, EC 3.2.1.4). Catalysed by endoglucanase: Krad_3823, Krad_4622.
Starch <=> Dextrin + Maltose (R02112, EC 3.2.1.1). Catalysed by maltose alpha-D-glucosyltransferase / alpha-amylase: Krad_1296.
Maltose => D-Glucose. Maltose + H2O <=> 2 D-Glucose (R00028, EC 3.2.1.20). Catalysed by alpha-glucosidase: Krad_3300, Krad_3538, Krad_4117.
Maltose <=> alpha,alpha-Trehalose (R01557, EC 5.4.99.16). Catalysed by maltose alpha-D-glucosyltransferase / alpha-amylase: Krad_1296.
Maltose => D-Glucose + Amylose. Amylose + n D-Glucose <=> n Maltose (R05196, EC 2.4.1.25). Catalysed by 4-alpha-glucanotransferase: Krad_3529.
Maltose => alpha-Maltose 1-phosphate. ATP + Maltose <=> ADP + alpha-Maltose 1-phosphate (R09945, EC 2.7.1.175). Catalysed by maltokinase: Krad_1295.
Maltodextrin => Maltose. Maltodextrin + H2O <=> Maltose (R11262, EC 3.2.1.1). Catalysed by maltose alpha-D-glucosyltransferase / alpha-amylase: Krad_1296.
Sucrose => D-Glucose + D-Fructose. Sucrose + H2O <=> D-Fructose + D-Glucose (R00801, EC 3.2.1.20). Catalysed by alpha-glucosidase: Krad_3300, Krad_3538, Krad_4117.
D-Fructose => D-Fructose 6-phosphate. ATP + D-Fructose <=> ADP + D-Fructose 6-phosphate (R00760, EC 2.7.1.4). Catalysed by fructokinase: Krad_1118.
beta-D-Glucoside => D-Glucose. beta-D-Glucoside + H2O <=> D-Glucose + ROH (R03527, EC 3.2.1.21). Catalysed by beta-glucosidase: Krad_0408, Krad_2530, Krad_2741, Krad_3436; beta-glucosidase: Krad_2526, Krad_3961.

The pathway described above: Starch and sucrose metabolism - Kineococcus radiotolerans
KEGG pathway kra00500
Class: Metabolism > Carbohydrate metabolism

## Modules complete in this genome
Glycogen biosynthesis, glucose-1P => glycogen/starch (M00854)
